RNA polymerase in Psychromicrobium lacuslunae IHBB 11108

Genome GCF_000950575.1 (Actinomycetota); 6 of 16 orthologous groups present.

- RpoA, DNA-directed RNA polymerase, alpha subunit/40 kD subunit (COG0202): UM93_RS09480 (WP_045075211.1, 335 aa)
- RpoB, DNA-directed RNA polymerase, beta subunit/140 kD subunit (COG0085): UM93_RS09845 (WP_045077211.1, 1173 aa)
- RpoC, DNA-directed RNA polymerase, beta' subunit/160 kD subunit (COG0086): UM93_RS09840 (WP_045075308.1, 1299 aa)
- RpoD, DNA-directed RNA polymerase, sigma subunit (sigma70/sigma32) (COG0568): UM93_RS03105 (WP_045073598.1, 458 aa)
- RpoE, DNA-directed RNA polymerase specialized sigma subunit, sigma24 family (COG1595): UM93_RS00105 (WP_045072910.1, 296 aa), UM93_RS02330 (WP_157874074.1, 168 aa), UM93_RS05070 (WP_045074099.1, 172 aa), UM93_RS05210 (WP_234399414.1, 166 aa), UM93_RS07385 (WP_234399401.1, 229 aa), UM93_RS08205 (WP_045074923.1, 196 aa), UM93_RS08600 (WP_045075017.1, 201 aa), UM93_RS12190 (WP_234399303.1, 178 aa), UM93_RS13040 (WP_045075985.1, 166 aa), UM93_RS15730 (WP_052663854.1, 582 aa), UM93_RS16170 (WP_045077662.1, 187 aa), UM93_RS16285 (WP_045076522.1, 163 aa), UM93_RS17800 (WP_052663796.1, 612 aa)
- RpoZ, DNA-directed RNA polymerase, subunit K/omega (COG1758): UM93_RS04755 (WP_045074004.1, 92 aa)
Not found in this genome: RpoE (COG3343), RpoEps (COG5503), RpoF (COG1460), RpoN (COG1508), FliA (COG1191), RPB5 (COG2012), RPB7 (COG1095), RPB9 (COG1594), RPB11 (COG1761), RPC10 (COG1996)
